One subsystem of ccrgem Chondrus 1.3, a genome-scale metabolic model of Chondrus crispus: 5 reactions and 9 genes.

- pyruvate + H+ + 2-oxobutanoate => CO2 + (S)-2-aceto-2-hydroxybutanoate in the cytosol. 2-aceto-2-hydroxy-butyrate synthase, encoded by (CHC_T00002409001_1) or (CHC_T00008160001_1) or (ilvH [CHC_980]).
- NADPH + (S)-2-aceto-2-hydroxybutanoate + H+ => NADP+ + (R)-2,3-dihydroxy-3-methylpentanoate in the cytosol. ketol-acid reductoisomerase, encoded by (CHC_T00008929001) or (CHC_T00008929001_1).
- (R)-2,3-dihydroxy-3-methylpentanoate => (S)-3-methyl-2-oxopentanoate + H2O in the cytosol. 2,3-Dihydroxy-3-methylvalerate dehydratase, encoded by CHC_T00009385001_1.
- 2-oxoglutarate + L-isoleucine <=> L-glutamate + (S)-3-methyl-2-oxopentanoate in the cytosol. L-Isoleucine:2-oxoglutarate aminotransferase, encoded by CHC_T00003864001_1.
- L-threonine => (2Z)-2-aminobut-2-enoate + H2O + H+ in the cytosol. RXN-15122, encoded by (CHC_T00007475001_1) or (CHC_T00005128001_1).

Genes: CHC_T00002409001_1, CHC_T00008160001_1, ilvH, CHC_T00003864001_1, CHC_T00008929001, CHC_T00008929001_1, CHC_T00009385001_1, CHC_T00007475001_1, CHC_T00005128001_1

Subsystem: L-isoleucine biosynthesis I (from threonine)